One subsystem of EMBL GEMs Rhodobacter capsulatus SB 1003, a genome-scale metabolic model of Rhodobacter capsulatus SB 1003: 78 reactions and 3 genes.
The model file names no subsystems; reactions are grouped by the subsystem or pathway that their identifiers have in BiGG, VMH, KEGG or MetaCyc, so a group may be only a fragment of its pathway.

1. 3 hydroxyphenylacetic acid transport via diffusion extracellular to periplasm
   3 Hydroxyphenylacetic acid [extracellular space] <=> 3 Hydroxyphenylacetic acid [periplasm]
   Genes: RCAP_RS13920 [WP_013068519_1]

2. Acetate transport via diffusion (extracellular to periplasm)
   Acetate [extracellular space] <=> Acetate [periplasm]
   Genes: RCAP_RS12330 [WP_013068199_1]

3. Agmatine transport via diffusion (extracellular to periplasm)
   Agmatine [extracellular space] <=> Agmatine [periplasm]

4. GlcNAc-anhMurNAc transport via diffusion (extracellular to periplasm)
   N-Acetyl-D-glucosamine(anhydrous)N-Acetylmuramic acid [extracellular space] <=> N-Acetyl-D-glucosamine(anhydrous)N-Acetylmuramic acid [periplasm]

5. L-asparagine transport via diffusion (extracellular to periplasm)
   L-Asparagine [extracellular space] <=> L-Asparagine [periplasm]

6. Arsenite transport via diffusion (extracellular to periplasm)
   Arsenite [extracellular space] <=> Arsenite [periplasm]

7. Butanesulfonate transport via diffusion (extracellular to periplasm)
   Butanesulfonate [extracellular space] <=> Butanesulfonate [periplasm]
   Genes: RCAP_RS12330 [WP_013068199_1]

8. Butyrate transport via diffusion (extracellular to periplasm)
   Butyrate (n-C4:0) [extracellular space] <=> Butyrate (n-C4:0) [periplasm]
   Genes: RCAP_RS12330 [WP_013068199_1]

9. Calcium (Ca+2) transport via diffusion (extracellular to periplasm), EC 3.6.3.8
   Calcium [extracellular space] <=> Calcium [periplasm]
   Genes: RCAP_RS12330 [WP_013068199_1]

10. Cadmium (Cd+2) transport via diffusion (extracellular to periplasm)
   Cadmium [extracellular space] <=> Cadmium [periplasm]
   Genes: RCAP_RS12330 [WP_013068199_1]

11. Chloride (Cl-1) transport via diffusion (extracellular to periplasm)
   Chloride [extracellular space] <=> Chloride [periplasm]
   Genes: RCAP_RS12330 [WP_013068199_1]

12. CO2 transport via diffusion (extracellular to periplasm)
   CO2 [extracellular space] <=> CO2 [periplasm]
   Genes: RCAP_RS12330 [WP_013068199_1]

13. Cobalt (Co+2) transport via diffusion (extracellular to periplasm)
   Co2+ [extracellular space] <=> Co2+ [periplasm]
   Genes: RCAP_RS12330 [WP_013068199_1]

14. Copper (Cu+2) transport via diffusion (extracellular to periplasm)
   Cu2+ [extracellular space] <=> Cu2+ [periplasm]
   Genes: RCAP_RS12330 [WP_013068199_1]

15. Copper (Cu+1) transport via diffusion (extracellular to periplasm)
   Cu+ [extracellular space] <=> Cu+ [periplasm]
   Genes: RCAP_RS12330 [WP_013068199_1]

16. L-cysteine transport via diffusion (extracellular to periplasm)
   L-Cysteine [extracellular space] <=> L-Cysteine [periplasm]

17. D-Alanine transport via diffusion (extracellular to periplasm)
   D-Alanine [extracellular space] <=> D-Alanine [periplasm]

18. D-arabinose transport via diffusion (extracellular to periplasm)
   D Arabinose [extracellular space] <=> D Arabinose [periplasm]
   Genes: RCAP_RS13920 [WP_013068519_1]

19. Decanoate transport via diffusion (extracellular to periplasm)
   Decanoate (n-C10:0) [extracellular space] <=> Decanoate (n-C10:0) [periplasm]

20. Ethanesulfonate transport via diffusion (extracellular to periplasm)
   Ethanesulfonate [extracellular space] <=> Ethanesulfonate [periplasm]
   Genes: RCAP_RS12330 [WP_013068199_1]

21. Ethanol transport via diffusion (extracellular to periplasm)
   Ethanol [extracellular space] <=> Ethanol [periplasm]
   Genes: RCAP_RS12330 [WP_013068199_1]

22. Iron (II) transport via diffusion (extracellular to periplasm)
   Fe2+ [extracellular space] <=> Fe2+ [periplasm]
   Genes: RCAP_RS12330 [WP_013068199_1]

23. Iron (III) transport via diffusion (extracellular to periplasm)
   Fe3+ [extracellular space] <=> Fe3+ [periplasm]
   Genes: RCAP_RS12330 [WP_013068199_1]

24. Formate transport via diffusion (extracellular to periplasm)
   Formate [extracellular space] <=> Formate [periplasm]
   Genes: RCAP_RS12330 [WP_013068199_1]

25. Glycero-3-phosphocholine transport via diffusion (extracellular to periplasm)
   Sn-Glycero-3-phosphocholine [extracellular space] <=> Sn-Glycero-3-phosphocholine [periplasm]

26. Glycero-3-phospho-1-inositol transport via diffusion (extracellular to periplasm)
   Sn-Glycero-3-phospho-1-inositol [extracellular space] <=> Sn-Glycero-3-phospho-1-inositol [periplasm]

27. Glycerophosphserine transport via diffusion (extracellular to periplasm)
   Glycerophosphoserine [extracellular space] <=> Glycerophosphoserine [periplasm]

28. D-galactose transport via diffusion (extracellular to periplasm)
   D-Galactose [extracellular space] <=> D-Galactose [periplasm]

29. D-galacturonate transport via diffusion (extracellular to periplasm)
   D-Galacturonate [extracellular space] <=> D-Galacturonate [periplasm]
   Genes: RCAP_RS12330 [WP_013068199_1]

30. Glucose transport via diffusion (extracellular to periplasm)
   D-Glucose [extracellular space] <=> D-Glucose [periplasm]

31. D-glucuronat transport via diffusion (extracellular to periplasm)
   D-Glucuronate [extracellular space] <=> D-Glucuronate [periplasm]
   Genes: RCAP_RS12330 [WP_013068199_1]

32. L-glutamine transport via diffusion (extracellular to periplasm)
   L-Glutamine [extracellular space] <=> L-Glutamine [periplasm]

33. Glycine betaine transport via diffusion (extracellular to periplasm)
   Glycine betaine [extracellular space] <=> Glycine betaine [periplasm]

34. Glycerol-2-phosphate transport via diffusion (extracellular to periplasm)
   Glycerol 2-phosphate [extracellular space] <=> Glycerol 2-phosphate [periplasm]

35. Glycolate transport via diffusion (extracellular to periplasm)
   Glycolate [extracellular space] <=> Glycolate [periplasm]

36. Glycerol transport via diffusion (extracellular to periplasm)
   Glycerol [extracellular space] <=> Glycerol [periplasm]
   Genes: RCAP_RS12330 [WP_013068199_1]

37. Glycine transport via diffusion (extracellular to periplasm)
   Glycine [extracellular space] <=> Glycine [periplasm]

38. H2O transport via diffusion (extracellular to periplasm)
   H2O [extracellular space] <=> H2O [periplasm]
   Genes: RCAP_RS02545 [WP_013066247_1] or RCAP_RS12330 [WP_013068199_1] (can also be spontaneous)

39. Hydrogen transport via diffusion (extracellular to periplasm)
   H2 [extracellular space] <=> H2 [periplasm]
   Genes: RCAP_RS12330 [WP_013068199_1]

40. Mercury (Hg+2) transport via diffusion (extracellular to periplasm)
   Hg2+ [extracellular space] <=> Hg2+ [periplasm]

41. Proton transport via diffusion (extracellular to periplasm)
   H+ [extracellular space] <=> H+ [periplasm]
   Genes: RCAP_RS12330 [WP_013068199_1]

42. Hypoxanthine transport via diffusion (extracellular to periplasm)
   Hypoxanthine [extracellular space] <=> Hypoxanthine [periplasm]
   Genes: RCAP_RS12330 [WP_013068199_1]

43. L-isoleucine transport via diffusion (extracellular to periplasm)
   L-Isoleucine [extracellular space] <=> L-Isoleucine [periplasm]
   Genes: RCAP_RS12330 [WP_013068199_1]

44. Isethionate transport via diffusion (extracellular to periplasm)
   Isethionic acid [extracellular space] <=> Isethionic acid [periplasm]
   Genes: RCAP_RS12330 [WP_013068199_1]

45. Potassium transport via diffusion (extracellular to periplasm)
   Potassium [extracellular space] <=> Potassium [periplasm]
   Genes: RCAP_RS12330 [WP_013068199_1]

46. Lactose transport via diffusion (extracellular to periplasm)
   Lactose [extracellular space] <=> Lactose [periplasm]

47. L-leucine transport via diffusion (extracellular to periplasm)
   L-Leucine [extracellular space] <=> L-Leucine [periplasm]
   Genes: RCAP_RS12330 [WP_013068199_1]

48. L-lysine transport via diffusion (extracellular to periplasm)
   L-Lysine [extracellular space] <=> L-Lysine [periplasm]
   Genes: RCAP_RS12330 [WP_013068199_1]

49. Methanol transport via diffusion (extracellular to periplasm)
   Methanol [extracellular space] <=> Methanol [periplasm]
   Genes: RCAP_RS12330 [WP_013068199_1]

50. L-methionine transport via diffusion (extracellular to periplasm)
   L-Methionine [extracellular space] <=> L-Methionine [periplasm]

51. Magnesium (Mg+2) transport via diffusion (extracellular to periplasm)
   Magnesium [extracellular space] <=> Magnesium [periplasm]
   Genes: RCAP_RS12330 [WP_013068199_1]

52. Manganese (Mn+2) transport via diffusion (extracellular to periplasm)
   Mn2+ [extracellular space] <=> Mn2+ [periplasm]
   Genes: RCAP_RS12330 [WP_013068199_1]

53. Molybdate transport via diffusion (extracellular to periplasm)
   Molybdate [extracellular space] <=> Molybdate [periplasm]
   Genes: RCAP_RS12330 [WP_013068199_1]

54. Methanesulfonate transport via diffusion (extracellular to periplasm)
   Methanesulfonate [extracellular space] <=> Methanesulfonate [periplasm]
   Genes: RCAP_RS12330 [WP_013068199_1]

55. Sodium transport via diffusion (extracellular to periplasm)
   Sodium [extracellular space] <=> Sodium [periplasm]
   Genes: RCAP_RS12330 [WP_013068199_1]

56. Ammonia transport via diffusion (extracellular to periplasm)
   Ammonium [extracellular space] <=> Ammonium [periplasm]
   Genes: RCAP_RS12330 [WP_013068199_1] (can also be spontaneous)

57. Nickel transport via diffusion (extracellular to periplasm)
   Nickel [extracellular space] <=> Nickel [periplasm]
   Genes: RCAP_RS12330 [WP_013068199_1]

58. Nitrite transport via diffusion (extracellular to periplasm)
   Nitrite [extracellular space] <=> Nitrite [periplasm]
   Genes: RCAP_RS12330 [WP_013068199_1]

59. Nitrate transport via diffusion (extracellular to periplasm)
   Nitrate [extracellular space] <=> Nitrate [periplasm]
   Genes: RCAP_RS12330 [WP_013068199_1]

60. Octanoate transport via diffusion (extracellular to periplasm)
   Octanoate (n-C8:0) [extracellular space] <=> Octanoate (n-C8:0) [periplasm]

61. Phosphate transport via diffusion (extracellular to periplasm)
   Phosphate [extracellular space] <=> Phosphate [periplasm]
   Genes: RCAP_RS12330 [WP_013068199_1]

62. Propionate transport via diffusion
   Propionate (n-C3:0) [extracellular space] <=> Propionate (n-C3:0) [periplasm]
   Genes: RCAP_RS12330 [WP_013068199_1]

63. L-Prolinylglycine transport via diffusion (extracellular to periplasm)
   L-Prolinylglycine [extracellular space] <=> L-Prolinylglycine [periplasm]

64. L-proline transport via diffusion (extracellular to periplasm)
   L-Proline [extracellular space] <=> L-Proline [periplasm]

65. Psicoselysine transporter via diffusion (extracellular)
   Psicoselysine [extracellular space] <=> Psicoselysine [periplasm]

66. Pyruvate transport via diffusion (extracellular to periplasm)
   Pyruvate [extracellular space] <=> Pyruvate [periplasm]
   Genes: RCAP_RS12330 [WP_013068199_1]

67. Sulfite transport via diffusion (extracellular to periplasm)
   Sulfite [extracellular space] <=> Sulfite [periplasm]
   Genes: RCAP_RS12330 [WP_013068199_1]

68. Sulfate transport via diffusion (extracellular to periplasm)
   Sulfate [extracellular space] <=> Sulfate [periplasm]
   Genes: RCAP_RS12330 [WP_013068199_1]

69. Spermidine transport via diffusion (extracellular to periplasm)
   Spermidine [extracellular space] <=> Spermidine [periplasm]

70. Sucrose transport transport via diffusion (extracellular to periplasm)
   Sucrose [extracellular space] <=> Sucrose [periplasm]

71. Taurine transport via diffusion (extracellular to periplasm)
   Taurine [extracellular space] <=> Taurine [periplasm]
   Genes: RCAP_RS12330 [WP_013068199_1]

72. Trimethylamine N-oxide transport via diffusion (extracellular to periplasm)
   Trimethylamine N-oxide [extracellular space] <=> Trimethylamine N-oxide [periplasm]

73. Trimethylamine transport via diffusion (extracellular to periplasm)
   Trimethylamine [extracellular space] <=> Trimethylamine [periplasm]

74. Thiosulfate transport via diffusion (extracellular to periplasm)
   Thiosulfate [extracellular space] <=> Thiosulfate [periplasm]
   Genes: RCAP_RS12330 [WP_013068199_1]

75. Urea transport via diffusion (extracellular to periplasm)
   Urea [extracellular space] <=> Urea [periplasm]

76. L-valine transport via diffusion (extracellular to periplasm)
   L-Valine [extracellular space] <=> L-Valine [periplasm]
   Genes: RCAP_RS12330 [WP_013068199_1]

77. D-xylose transport via diffusion (extracellular to periplasm)
   D-Xylose [extracellular space] <=> D-Xylose [periplasm]

78. Zinc (Zn+2) transport via diffusion (extracellular to periplasm)
   Zinc [extracellular space] <=> Zinc [periplasm]
   Genes: RCAP_RS12330 [WP_013068199_1]

Subsystem: Transport, Outer Membrane Porin